UDP-alpha-D-glucuronate biosynthesis in Aspergillus nomiae NRRL 13137

Class: Nucleotide-sugar biosynthesis. Proteins placed by automatic annotation (unreviewed entries).

Sub-pathway: UDP-alpha-D-glucuronate from UDP-alpha-D-glucose
Step 1 of 1: UDP-glucose 6-dehydrogenase (EC 1.1.1.22). Genes: ANOM_005609 (A0A0L1J3P5), ANOM_003246 (A0A0L1J9X8), ANOM_000496 (A0A0L1JIX9)
  UDP-alpha-D-glucose + 2 NAD(+) + H2O = UDP-alpha-D-glucuronate + 2 NADH + 3 H(+) [RHEA:23596]
